superpathway of L-phenylalanine and L-tyrosine biosynthesis

Organism: Sphagnum fallax
Source: SfallaxCyc enzyme list, placed on PMN pathways by enzyme name (computationally predicted pathway/genome database)

Identifier: PWY-3481
Pathway class: Amino Acid Biosynthesis
Sub-pathways: L-phenylalanine biosynthesis II; L-tyrosine biosynthesis II
Evidence in the reference record: computational

Summary (from the reference record of this pathway):
The three aromatic amino acids tryptophan, tyrosine, and phenylalanine are all derived from a common precursor chorismate. In tyrosine and phenylalanine biosynthesis, chorismate is first converted to an intermediate prephenate. There are two possible routes to synthesize phenylalanine or tyrosine from the intermediate prephenate: 1) via arogenate by the activity of prephenate aminotransferase, illustrated here, or 2) via phenylpyruvate by the activity of prephenate dehydratase for phenylalanine synthesis, or via hydroxyphenylpyruvate by the activity of prephenate dehydrogenase for tyrosine synthesis. The latter route has been confirmed in many microorganisms including E.coli and yeast. In fact, the two alternative routes have been reported co-exist in microorganisms. However, compiling evidence suggests that many plants may only employ the arogenate route for phenylalanine and tyrosine synthesis. There is so far no sound evidence support the other route in plants.

Reactions in order:
[L-phenylalanine biosynthesis II]
1. chorismate => prephenate (EC 5.4.99.5; CHORISMATEMUT-RXN)
   enzyme: chorismate mutase, encoded by Sphfalx19G040900
2. prephenate + L-glutamate <=> L-arogenate + 2-oxoglutarate (EC 2.6.1.79; PREPHENATE-TRANSAMINE-RXN)
   no enzyme is linked to this step in the database
3. H+ + L-arogenate => CO2 + H2O + L-phenylalanine (EC 4.2.1.91; CARBOXYCYCLOHEXADIENYL-DEHYDRATASE-RXN)
   enzyme: arogenate dehydratase, encoded by Sphfalx13G095600, Sphfalx06G126300, Sphfalx07G103900, Sphfalx03G027000
[L-tyrosine biosynthesis II]
4. L-arogenate + NADP+ => L-tyrosine + CO2 + NADPH (EC 1.3.1.78; RXN-5682)
   enzyme: arogenate dehydrogenase, encoded by Sphfalx07G074300
   follows step 2

Genes (6): Sphfalx19G040900, Sphfalx13G095600, Sphfalx06G126300, Sphfalx07G103900, Sphfalx03G027000, Sphfalx07G074300
